Arginine biosynthesis - Thermoanaerobacterium xylanolyticum
KEGG pathway txy00220
Organism: Thermoanaerobacterium xylanolyticum (Prokaryotes > Bacteria > Clostridia > Thermoanaerobacterium)
Genes are placed on KEGG's reference pathway by orthology. The organism may not use every step.
Class: Metabolism > Amino acid metabolism

[Ornithine biosynthesis, glutamate => ornithine (module M00028, complete in this genome)]
1. L-Glutamate => N-Acetyl-L-glutamate. Acetyl-CoA + L-Glutamate <=> CoA + N-Acetyl-L-glutamate (R00259, EC 2.3.1.1). Catalysed by glutamate N-acetyltransferase / amino-acid N-acetyltransferase: Thexy_0203.
2. N-Acetyl-L-glutamate => N-Acetyl-L-glutamate 5-phosphate. ATP + N-Acetyl-L-glutamate <=> ADP + N-Acetyl-L-glutamate 5-phosphate (R02649, EC 2.7.2.8). Catalysed by acetylglutamate kinase: Thexy_0204.
3. N-Acetyl-L-glutamate 5-phosphate => N-Acetyl-L-glutamate 5-semialdehyde. N-Acetyl-L-glutamate 5-semialdehyde + Orthophosphate + NADP+ <=> N-Acetyl-L-glutamate 5-phosphate + NADPH + H+ (R03443, EC 1.2.1.38). Catalysed by N-acetyl-gamma-glutamyl-phosphate reductase: Thexy_0202.
4. N-Acetyl-L-glutamate 5-semialdehyde => N-Acetylornithine. N-Acetylornithine + 2-Oxoglutarate <=> N-Acetyl-L-glutamate 5-semialdehyde + L-Glutamate (R02283, EC 2.6.1.11). Catalysed by acetylornithine/N-succinyldiaminopimelate aminotransferase: Thexy_0205.
5. N-Acetylornithine <=> L-Ornithine. N-Acetylornithine + L-Glutamate <=> L-Ornithine + N-Acetyl-L-glutamate (R02282, EC 2.3.1.35). Catalysed by glutamate N-acetyltransferase / amino-acid N-acetyltransferase: Thexy_0203.

[Arginine biosynthesis, ornithine => arginine (module M00844, complete in this genome)]
1. Carbamoyl phosphate + L-Ornithine => L-Citrulline. Carbamoyl phosphate + L-Ornithine <=> Orthophosphate + L-Citrulline (R01398, EC 2.1.3.3). Catalysed by ornithine carbamoyltransferase: Thexy_0174, Thexy_0666.
2. L-Citrulline + L-Aspartate => N-(L-Arginino)succinate. ATP + L-Citrulline + L-Aspartate <=> AMP + Diphosphate + N-(L-Arginino)succinate (R01954, EC 6.3.4.5). Catalysed by argininosuccinate synthase: Thexy_0208.
3. N-(L-Arginino)succinate => L-Arginine + Fumarate. N-(L-Arginino)succinate <=> Fumarate + L-Arginine (R01086, EC 4.3.2.1). Catalysed by argininosuccinate lyase: Thexy_0209.

[Ornithine-ammonia cycle (module M00978, partly present)]
1. Ammonia => L-Glutamine. ATP + L-Glutamate + Ammonia <=> ADP + Orthophosphate + L-Glutamine (R00253, EC 6.3.1.2). Catalysed by glutamine synthetase: Thexy_1486, Thexy_1653.
2. L-Glutamine => Carbamoyl phosphate. 2 ATP + L-Glutamine + HCO3- + H2O <=> 2 ADP + Orthophosphate + L-Glutamate + Carbamoyl phosphate (R00575, EC 6.3.5.5). Catalysed by carbamoyl-phosphate synthase large subunit: Thexy_0207; carbamoyl-phosphate synthase small subunit: Thexy_0206.
3. Carbamoyl phosphate => L-Citrulline. Reaction R01398 (Thexy_0174, Thexy_0666), as in step 1 of module M00844.
4. L-Citrulline => N-(L-Arginino)succinate. Reaction R01954 (Thexy_0208), as in step 2 of module M00844.
5. N-(L-Arginino)succinate => L-Arginine. Reaction R01086 (Thexy_0209), as in step 3 of module M00844.
6. L-Arginine => CO2 + Ammonia. Reaction R13308. No gene is listed for this step.

[Further reactions]
- L-Glutamate <=> Ammonia. L-Glutamate + NAD+ + H2O <=> 2-Oxoglutarate + Ammonia + NADH + H+ (R00243, EC 1.4.1.2). Catalysed by glutamate dehydrogenase: Thexy_1625.
- Ammonia <=> Carbamoyl phosphate. ATP + Ammonia + HCO3- <=> ADP + Carbamoyl phosphate + H2O (R00150, EC 2.7.2.2). Catalysed by carbamate kinase: Thexy_0176, Thexy_0667.
- L-Arginine <=> L-Citrulline. L-Arginine + H2O <=> L-Citrulline + Ammonia (R00552, EC 3.5.3.6). Catalysed by arginine deiminase: Thexy_0173, Thexy_0082.
- L-Glutamine => Ammonia. L-Glutamine + H2O <=> L-Glutamate + Ammonia (R00256, EC 6.3.5.5). Catalysed by carbamoyl-phosphate synthase large subunit: Thexy_0207; carbamoyl-phosphate synthase small subunit: Thexy_0206.
- 2-Oxoglutarate => L-Glutamate. L-Aspartate + 2-Oxoglutarate <=> Oxaloacetate + L-Glutamate (R00355, EC 2.6.1.1). Catalysed by aspartate aminotransferase: Thexy_1256, Thexy_0848.

[Modules complete in this genome]
- Ornithine biosynthesis, glutamate => ornithine (M00028)
- Arginine biosynthesis, ornithine => arginine (M00844)
